S-adenosyl-L-methionine biosynthesis in Syphacia muris

Class: Amino-acid biosynthesis. Proteins placed by automatic annotation (unreviewed entries).

Sub-pathway: S-adenosyl-L-methionine from L-methionine
Step 1 of 1: methionine adenosyltransferase (EC 2.5.1.6). Genes: A0A0N5AAS3, A0A0N5AQ43
  L-methionine + ATP + H2O = S-adenosyl-L-methionine + phosphate + diphosphate [RHEA:21080]
